4-aminobutanoate degradation in Geospiza fortis

Class: Amino-acid degradation. Proteins placed by automatic annotation (unreviewed entries).

Member: succinate-semialdehyde dehydrogenase (NAD(+)) (EC 1.2.1.24); succinate-semialdehyde dehydrogenase [NAD(P)(+)] (EC 1.2.1.16). Genes: ALDH5A1 (A0A6I9Z9I7)
  succinate semialdehyde + NAD(+) + H2O = succinate + NADH + 2 H(+) [RHEA:13217]
